Pantothenate/CoA biosynthesis in Macrococcus caseolyticus JCSC5402

Genome GCF_000010585.1 (Bacilli); 5 of 13 orthologous groups present.

- PanE, Ketopantoate reductase (COG1893; EC 1.1.1.169): MCCL_RS00285 (WP_012655965.1, 310 aa)
- PanK, Pantothenate kinase (COG5146; EC 2.7.1.33): MCCL_RS10030 (WP_015912284.1, 270 aa)
- CoaBC, Phosphopantothenoylcysteine synthetase (COG0452; EC 4.1.1.36;EC 6.3.2.5): MCCL_RS04300 (WP_012656702.1, 392 aa)
- CoaD, Phosphopantetheine adenylyltransferase (COG0669; EC 2.7.7.3): MCCL_RS04050 (WP_012656654.1, 165 aa)
- CoaE, Dephospho-CoA kinase (COG0237; EC 2.7.1.24): MCCL_RS07500 (WP_041636068.1, 194 aa)
Not found in this genome: PanB (COG0413), PanD (COG0853), GadA (COG0076), PanC (COG0414), aPPS (COG1701), CoaA (COG1072), PoK (COG1829), CAB4 (COG1019)
